Sulfur metabolism in Takifugu bimaculatus

Class: Energy metabolism. Proteins placed by automatic annotation (unreviewed entries).

Member: sulfite oxidase (EC 1.8.3.1). Genes: fugu_005287 (A0A4Z2B9L0)
  sulfite + O2 + H2O = sulfate + H2O2 [RHEA:24600]
